Methylamine degradation in Amycolatopsis sacchari

Class: One-carbon metabolism. Proteins placed by automatic annotation (unreviewed entries).

Other members. Genes: SAMN05421835_109154 (A0A1I3UQZ4)
